Clusters of the STRING functional association network
Organism: Cavia porcellus

Telomere cap complex: CTC1, TERF1, ACD, LOC100735848, TERF2IP, FBXO4, STN1, Ten1, LOC100712757, POT1, TERF2
Shelterin complex: ACD, LOC100735848, TERF2IP, POT1, TERF2
peptidyl-L-cysteine S-palmitoylation, and Regulation of protein localization to phagocytic vesicle: ZDHHC8, ZDHHC7, CLDND1, ZDHHC5, ZDHHC9, GOLGA7B, ZDHHC21, GOLGA7, ZDHHC16, ZDHHC1, ENSCPOP00000031323
Mixed, incl. Regulation of Fas signaling pathway, and Regulation of protein localization to phagocytic vesicle: ZDHHC8, ZDHHC7, CLDND1, ZDHHC5, GOLGA7B
Gephyrin clustering involved in postsynaptic density assembly, and KRAB domain superfamily: ZNF697, ZFP28, ZNF667, ZNF583, ZDHHC12
Mixed, incl. Prenylcysteine lyase, and PET complex: PCYOX1, EXD1, ZDHHC24, PCYOX1L, ZNF248, ZNF462
Intermediate filament protein, conserved site, and Gasdermin: KRT25, H0UY13_CAVPO, KRTCAP3, KRT82, KRT74, KRT23, KRT39, H0VIA3_CAVPO, KRT40, LOC100714698, GSDMA, KRT72, KRT36, MREG, KRT71, LOC100719665, LOC100714972, KRT73, KRT27, LOC100734415, LOC100731771, KRT35, KRT85, LOC100736104
Keratin, type II, and Keratin, type I: KRTCAP3, KRT82, KRT74, KRT39, H0VIA3_CAVPO, KRT40, LOC100714698, KRT72, KRT36, KRT71, KRT73, KRT27, LOC100731771, KRT35, KRT85, LOC100736104
Keratin, type II, and Beta-casein-like: KRTCAP3, KRT82, KRT74, KRT40, KRT72, KRT71, KRT73, KRT27, KRT35, KRT85
Keratin type II head, and Keratin, type I: KRT74, KRT71, KRT27, KRT35, KRT85
Mixed, incl. Gasdermin, and Minus-end-directed organelle transport along microtubule: KRT25, KRT23, GSDMA, MREG, LOC100719665, LOC100734415
Mixed, incl. Protein of unknown function DUF4594, and Negative regulation of double-strand break repair via nonhomologous end joining: CCDC9B, KRBA1, AUNIP, C15orf39, CRYBG2
Mixed, incl. Small GTPase, Ras-type, and Guanine nucleotide exchange factor for Ras-like small GTPases: KSR2, RALBP1, SYNGAP1, RAPGEF5, APBB1IP, H0V3A7_CAVPO, H0V3F2_CAVPO, RIT1, Ralgds, NF1, PTPN13, ERBIN, RASA3, RASA1, RIT2, Rapgef6, NRAS, KRAS, SHOC2, RGL2, ARHGAP35, RASA2, H0VX85_CAVPO, RASAL1, RRAD, RAP2B, LOC100725331, RIN1, RRAS2, SIPA1L3, BRAP, RND3, LOC100713271, RASGRP4, RASGRP2, RAPGEF3, RALB, RAP1GAP, MRAS, RALGPS2, RASGRP3, ARHGAP5, Rap1gap2, RGL1, RAP2C, RALA, ENSCPOP00000028762, RASAL2, RASGRP1, SIPA1, SPRED2, STARD13, RAPGEFL1, REM1, Rapgef2, CSDE1, SPRED1, Rap1b, HRAS, RAP1A
Mixed, incl. Polyadenylate-binding protein-interacting protein 2-like, and Bone marrow development: LRRC17, ARMCX2, PAIP2B, KLF9, CCDC69
Mixed, incl. Ras GTPase-activating protein, and Small GTPase, Ras-type: KSR2, RALBP1, SYNGAP1, RIT1, Ralgds, NF1, ERBIN, RASA3, RASA1, RIT2, NRAS, SHOC2, RGL2, ARHGAP35, RASA2, RASAL1, RIN1, RRAS2, BRAP, RND3, RALB, MRAS, ARHGAP5, RGL1, RALA, RASAL2, SPRED2, STARD13, CSDE1, SPRED1, HRAS
Mixed, incl. Small GTPase, Ras-type, and Ras GTPase-activating protein: KSR2, RALBP1, SYNGAP1, RIT1, Ralgds, NF1, ERBIN, RASA3, RIT2, NRAS, SHOC2, RGL2, RASA2, RASAL1, RIN1, RRAS2, BRAP, RALB, MRAS, RGL1, RALA, RASAL2, SPRED2, CSDE1, SPRED1, HRAS
Mixed, incl. p38MAPK events, and Negative regulation of nucleotide-binding oligomerization domain containing signaling pathway: RALBP1, Ralgds, ERBIN, NRAS, SHOC2, RGL2, RIN1, RRAS2, RALB, MRAS, RGL1, RALA, CSDE1
Ubiquitin-conjugating enzyme E2, and Ubiquitin domain: UBA52, HLTF, Ube2j1, UBA6, UBE2E1, UBA1, ARIH1, KDM6B, UBE2L6, Rps27a, UBE2E3, Ube2w, UBA7, TRAF7, LOC106026468, BIRC6, RAD18, UBE2V1, SHPRH, TMEM189, C1QTNF12, H0VZC1_CAVPO, H0W3J0_CAVPO, UBE2Z, STUB1, H0WAD6_CAVPO, OTUB1, MIB2, H0WDT2_CAVPO, LOC100717486, OTUB2, UBE2D1, Ube2n, UBE2H, LOC100720620, UBL7, RNF168, RLIM, UBE2K, ENSCPOP00000027005, ENSCPOP00000027080, UBE2V2, ENSCPOP00000028155, CDC34, UBE2G1, ENSCPOP00000029546, UBE2R2, UBE2Q1, ENSCPOP00000030838, UBE2E2, Ube2l3, RNF8, ENSCPOP00000031632, RNF11, UBL4B, UBE4A, UBE2D2, UBE2D4, ENSCPOP00000032781
Ubiquitin-conjugating enzyme E2, and Ubiquitin domain: UBA52, HLTF, Ube2j1, UBA6, UBE2E1, UBA1, ARIH1, KDM6B, UBE2L6, Rps27a, UBE2E3, Ube2w, UBA7, TRAF7, LOC106026468, BIRC6, RAD18, UBE2V1, SHPRH, TMEM189, C1QTNF12, H0VZC1_CAVPO, H0W3J0_CAVPO, UBE2Z, H0WAD6_CAVPO, MIB2, H0WDT2_CAVPO, LOC100717486, OTUB2, Ube2n, UBE2H, LOC100720620, UBL7, RNF168, RLIM, UBE2K, ENSCPOP00000027080, UBE2V2, ENSCPOP00000028155, CDC34, UBE2G1, ENSCPOP00000029546, UBE2R2, UBE2Q1, ENSCPOP00000030838, UBE2E2, Ube2l3, RNF8, ENSCPOP00000031632, UBL4B, UBE2D4, ENSCPOP00000032781
Ubiquitin-conjugating enzyme E2, and Ubiquitin domain: UBA52, Ube2j1, UBA6, UBE2E1, UBA1, ARIH1, KDM6B, UBE2L6, Rps27a, Ube2w, UBA7, TRAF7, BIRC6, UBE2V1, C1QTNF12, H0W3J0_CAVPO, UBE2Z, H0WAD6_CAVPO, MIB2, H0WDT2_CAVPO, LOC100717486, OTUB2, UBE2H, LOC100720620, UBL7, UBE2K, CDC34, UBE2G1, ENSCPOP00000029546, UBE2R2, UBE2Q1, ENSCPOP00000030838, Ube2l3, ENSCPOP00000031632, UBL4B, UBE2D4, ENSCPOP00000032781
Ubiquitin-conjugating enzyme E2, and Ubiquitin domain: UBA52, Ube2j1, UBA6, UBE2E1, UBA1, KDM6B, UBE2L6, Rps27a, Ube2w, UBA7, TRAF7, BIRC6, UBE2V1, C1QTNF12, H0W3J0_CAVPO, UBE2Z, H0WAD6_CAVPO, MIB2, H0WDT2_CAVPO, LOC100717486, UBE2H, LOC100720620, UBL7, UBE2K, CDC34, UBE2G1, ENSCPOP00000029546, UBE2R2, UBE2Q1, ENSCPOP00000030838, ENSCPOP00000031632, UBL4B
Synthesis of active ubiquitin: roles of E1 and E2 enzymes, and Ubiquitin-conjugating enzyme E2, catalytic domain homologues: UBA52, UBA6, UBA1, KDM6B, UBE2L6, Rps27a, Ube2w, UBA7, TRAF7, BIRC6, UBE2V1, C1QTNF12, H0W3J0_CAVPO, H0WAD6_CAVPO, MIB2, H0WDT2_CAVPO, LOC100717486, UBE2H, UBL7, UBE2K, CDC34, UBE2G1, ENSCPOP00000029546, UBE2R2, ENSCPOP00000030838, ENSCPOP00000031632, UBL4B
Synthesis of active ubiquitin: roles of E1 and E2 enzymes, and UBC13-UEV1A complex: UBA6, UBA1, UBE2L6, Ube2w, UBA7, UBE2V1, H0WAD6_CAVPO, H0WDT2_CAVPO, UBE2H, UBE2K, CDC34, UBE2G1, ENSCPOP00000029546, UBE2R2, ENSCPOP00000030838, ENSCPOP00000031632
IRAK1 recruits IKK complex, and Ubiquitin-activating enzyme E1: UBA6, UBE2L6, UBA7, UBE2V1, H0WAD6_CAVPO, H0WDT2_CAVPO, UBE2K, UBE2G1, ENSCPOP00000029546, ENSCPOP00000030838, ENSCPOP00000031632
UBC13-UEV1A complex, and Ribosomal protein L40e: UBE2V1, H0WAD6_CAVPO, H0WDT2_CAVPO, UBE2K, ENSCPOP00000029546
Mixed, incl. Estrogen-stimulated signaling through PRKCZ, and Schwann cell migration: NRAS, RGL2, RIN1, RRAS2, RGL1, CSDE1
Ubiquitin domain, and Mind bomb, SH3 repeat domain: UBA52, Rps27a, TRAF7, H0W3J0_CAVPO, MIB2
